AGORA2 Eggerthella lenta 16A: Pyrimidine synthesis
Organism: Eggerthella lenta 16A
9 reactions and 44 genes.

1. Carbamoyl-Phosphate Synthase (Glutamine-Hydrolysing) (CBPS), EC 6.3.5.5
   2 ATP + L-glutamine + Water + Bicarbonate -> 2 ADP + Carbamoyl phosphate + L-glutamate + 2 proton + hydrogenphosphate  (cytosol)
   Genes: (Eggerthella_lenta_16A.CDS.1524 or Eggerthella_lenta_16A.CDS.1524_CDS) and (Eggerthella_lenta_16A.CDS.1523_CDS or Eggerthella_lenta_16A.CDS.1523)

2. aspartate carbamoyltransferase (ASPCT), EC 2.1.3.2
   L-aspartate + Carbamoyl phosphate -> N-Carbamoyl-L-aspartate + proton + hydrogenphosphate  (cytosol)
   Genes: (Eggerthella_lenta_16A.CDS.1518 or Eggerthella_lenta_16A.CDS.1518_CDS) or (Eggerthella_lenta_16A.CDS.2121_CDS or Eggerthella_lenta_16A.CDS.2558 or Eggerthella_lenta_16A.CDS.2966 or Eggerthella_lenta_16A.CDS.3476 or Eggerthella_lenta_16A.CDS.2966_CDS or Eggerthella_lenta_16A.CDS.3523_CDS or Eggerthella_lenta_16A.CDS.1385_CDS or Eggerthella_lenta_16A.CDS.2121 or Eggerthella_lenta_16A.CDS.2558_CDS or Eggerthella_lenta_16A.CDS.1385 or Eggerthella_lenta_16A.CDS.3523 or Eggerthella_lenta_16A.CDS.3476_CDS)

3. Dihydroorotase (DHORTS), EC 3.5.2.3
   (S)-dihydroorotate + Water <-> N-Carbamoyl-L-aspartate + proton  (cytosol)
   Genes: Eggerthella_lenta_16A.CDS.1519 or Eggerthella_lenta_16A.CDS.1519_CDS

4. CTP Synthase (Glutamine) (CTPS2), EC 6.3.4.2
   ATP + L-glutamine + Water + UTP -> ADP + CTP + L-glutamate + 2 proton + hydrogenphosphate  (cytosol)
   Genes: (Eggerthella_lenta_16A.CDS.1289_CDS or Eggerthella_lenta_16A.CDS.1289) or (Eggerthella_lenta_16A.CDS.2276_CDS or Eggerthella_lenta_16A.CDS.2276)

5. dihydoorotic acid dehydrogenase (quinone8) (DHORD2), EC 1.3.5.2
   (S)-dihydroorotate + Ubiquinone-8 -> Orotate + Ubiquinol-8  (cytosol)
   Genes: (Eggerthella_lenta_16A.CDS.1530 or Eggerthella_lenta_16A.CDS.1530_CDS) and (Eggerthella_lenta_16A.CDS.1531_CDS or Eggerthella_lenta_16A.CDS.1531)

6. Orotidine-5-phosphate pyrophosphate phosphoribosyltransferase (OROTPT), EC 2.4.2.10
   Orotate + 5-Phospho-alpha-D-ribose 1-diphosphate -> Orotidine 5-phosphate + Diphosphate  (cytosol)
   Genes: (Eggerthella_lenta_16A.CDS.517_CDS or Eggerthella_lenta_16A.CDS.517) or (Eggerthella_lenta_16A.CDS.3439_CDS or Eggerthella_lenta_16A.CDS.3391 or Eggerthella_lenta_16A.CDS.3391_CDS or Eggerthella_lenta_16A.CDS.3439)

7. Orotidine-5-Phosphate Decarboxylase (OMPDC), EC 4.1.1.23
   proton + Orotidine 5-phosphate -> Carbon dioxide + UMP  (cytosol)
   Genes: Eggerthella_lenta_16A.CDS.1532_CDS or Eggerthella_lenta_16A.CDS.1532

8. dihydroorotic acid (menaquinone-8) (DHORD5), EC 1.3.5.2
   (S)-dihydroorotate + Menaquinone 8 -> Menaquinol 8 + Orotate  (cytosol)
   Genes: (Eggerthella_lenta_16A.CDS.1531_CDS or Eggerthella_lenta_16A.CDS.1531) and (Eggerthella_lenta_16A.CDS.1530 or Eggerthella_lenta_16A.CDS.1530_CDS)

9. yUMP synthetase (YUMPS), EC 4.2.1.70
   alpha-D-Ribose 5-phosphate + uracil <-> Water + Pseudouridine 5-phosphate  (cytosol)
   Genes: ((Eggerthella_lenta_16A.CDS.1400_CDS or Eggerthella_lenta_16A.CDS.1400) and (Eggerthella_lenta_16A.CDS.3157_CDS or Eggerthella_lenta_16A.CDS.3157)) or ((Eggerthella_lenta_16A.CDS.3329_CDS or Eggerthella_lenta_16A.CDS.3329) and unknown genes and (Eggerthella_lenta_16A.CDS.182 or Eggerthella_lenta_16A.CDS.182_CDS) and unknown genes

Genes: Eggerthella_lenta_16A.CDS.1518, Eggerthella_lenta_16A.CDS.1518_CDS, Eggerthella_lenta_16A.CDS.2121_CDS, Eggerthella_lenta_16A.CDS.2558, Eggerthella_lenta_16A.CDS.2966, Eggerthella_lenta_16A.CDS.3476, Eggerthella_lenta_16A.CDS.2966_CDS, Eggerthella_lenta_16A.CDS.3523_CDS, Eggerthella_lenta_16A.CDS.1385_CDS, Eggerthella_lenta_16A.CDS.2121, Eggerthella_lenta_16A.CDS.2558_CDS, Eggerthella_lenta_16A.CDS.1385, Eggerthella_lenta_16A.CDS.3523, Eggerthella_lenta_16A.CDS.3476_CDS, Eggerthella_lenta_16A.CDS.1524, Eggerthella_lenta_16A.CDS.1524_CDS, Eggerthella_lenta_16A.CDS.1523_CDS, Eggerthella_lenta_16A.CDS.1523, Eggerthella_lenta_16A.CDS.1289_CDS, Eggerthella_lenta_16A.CDS.1289, Eggerthella_lenta_16A.CDS.2276_CDS, Eggerthella_lenta_16A.CDS.2276, Eggerthella_lenta_16A.CDS.1530, Eggerthella_lenta_16A.CDS.1530_CDS, Eggerthella_lenta_16A.CDS.1531_CDS, Eggerthella_lenta_16A.CDS.1531, Eggerthella_lenta_16A.CDS.1519, Eggerthella_lenta_16A.CDS.1519_CDS, Eggerthella_lenta_16A.CDS.1532_CDS, Eggerthella_lenta_16A.CDS.1532, Eggerthella_lenta_16A.CDS.517_CDS, Eggerthella_lenta_16A.CDS.517, Eggerthella_lenta_16A.CDS.3439_CDS, Eggerthella_lenta_16A.CDS.3391, Eggerthella_lenta_16A.CDS.3391_CDS, Eggerthella_lenta_16A.CDS.3439, Eggerthella_lenta_16A.CDS.1400_CDS, Eggerthella_lenta_16A.CDS.1400, Eggerthella_lenta_16A.CDS.3157_CDS, Eggerthella_lenta_16A.CDS.3157, Eggerthella_lenta_16A.CDS.3329_CDS, Eggerthella_lenta_16A.CDS.3329, Eggerthella_lenta_16A.CDS.182, Eggerthella_lenta_16A.CDS.182_CDS